Path2Models BMID000000141477: Geraniol degradation
Organism: Tuber melanosporum (strain Mel28)
4 reactions and 3 genes.
The model assigns no subsystems; reactions are grouped by the KEGG pathway of their KEGG reaction, so a group may be only a fragment of its pathway. Arrows are two-way because the pipeline did not curate directions.

reaction | equation | compartment | EC | gene rule | PMID
MNXR56735_i: 3-hydroxy-3-(4-methylpent-3-en-1-yl)glutaryl-CoA acetate-lyase (7-methyl-3-oxooct-6-enoyl-CoA-forming) | 4 H(+) + acetate + 7-methyl-3-oxooct-6-enoyl-CoA OK ⇌ 4 H(+) + 3-hydroxy-3-(4-methylpent-3-en-1-yl)glutaryl-CoA(5-) | intracellular | 4.1.3.26, 4.1.3.4 | GSTUM_00001066001 | -
MNXR60653_i: 7-methyl-3-oxo-6-octenoyl-CoA:acetyl-CoA C-acyltransferase | CoA + 7-methyl-3-oxooct-6-enoyl-CoA OK ⇌ acetyl-CoA(4-) + 5-methylhex-4-enoyl-CoA | intracellular | 2.3.1.-, 2.3.1.16 | GSTUM_00011577001 | -
MNXR60654_i: R08092 | FADH2 + (2E)-5-methylhexa-2,4-dienoyl-CoA ⇌ 5-methylhex-4-enoyl-CoA + FAD | intracellular | 1.3.99.- | GSTUM_00008938001 | -
MNXR17834_i: 3-methylcrotonyl-CoA:acetyl-CoA C-acyltransferase | CoA + 5-methyl-3-oxo-4-hexenoyl-CoA ⇌ acetyl-CoA(4-) + 3-methylbut-2-enoyl-CoA | intracellular | 2.3.1.16 | GSTUM_00011577001 | -

Genes: GSTUM_00001066001, GSTUM_00011577001, GSTUM_00008938001